Organism: Homo sapiens
Category: Drug Action

Description
Clocortolone, brand name Cloderm, is a corticosteroid used as a topical cream to treat inflammatory and pruritic dermatoses of the scalp. Clocortolone is a moderate potency topical corticosteroid that should not be used with occlusive dressings. As this drug is a glucocorticoid, its mechanism of action is that of the glucocorticoid response element (GRE) influencing COX-2/prostaglandin G/H synthase 2 suppression and lipocortin/annexin induction. By binding to the glucocorticoid receptor, it influences transcription factors AP-1 and NF-kB to block the transcription of COX-2/prostaglandin G/H synthase 2 which reduces the amount of prostanoids being produced from arachidonic acid. Prostanoids such as PGI2 and thromboxane A2 influence the effects of inflammation through vasoconstriction/dilation, pain sensitivity, and platelet aggregation. Clocortolone also affects the promoter of annexin-1, an important inflammatory protein as it affects leukocytes and blocks phospholipase A2 which reduces the amount of arachidonic acid being cleaved from the phospholipid bilayer. Reducing the amount of arachidonic acid formed further decreases the concentrations of prostanoids mentioned calming inflammation.

Reactions among these elements
1. Arachidonic acid + 2 Oxygen => Prostaglandin G2; catalysed by Prostaglandin G/H synthase 1 (PTGS1), Prostaglandin G/H synthase 2 (PTGS2)
2. Prostaglandin G2 => Prostaglandin H2 + Water; catalysed by Prostaglandin G/H synthase 1 (PTGS1), Prostaglandin G/H synthase 2 (PTGS2)
3. Prostaglandin H2 => Prostaglandin F2a; catalysed by Aldo-keto reductase family 1 member C3 (AKR1C3)
4. Prostaglandin H2 => Thromboxane A2; catalysed by Thromboxane-A synthase  (TBXAS1)
5. Prostaglandin H2 => Prostaglandin I2; catalysed by Prostacyclin synthase (PTGIS)
6. Prostaglandin H2 => Prostaglandin E2; catalysed by Prostaglandin E synthase (PTGES)
7. Prostaglandin E2 + NADPH => Prostaglandin F2a + NADP; catalysed by Carbonyl reductase [NADPH] 1 (CBR1)
8. Prostaglandin H2 => Prostaglandin D2; catalysed by Prostaglandin-H2 D-isomerase (PTGDS)
9. Prostaglandin D2 + NADPH => 11-Epi-PGF2a + NADP; catalysed by Aldo-keto reductase family 1 member C3 (AKR1C3)
10. Arachidonic acid => Prostaglandin G2; catalysed by Prostaglandin G/H synthase 1 (PTGS1), Prostaglandin G/H synthase 2 (PTGS2)
11. Arachidonic acid => Prostaglandin H2; catalysed by Prostaglandin G/H synthase 1 (PTGS1), Prostaglandin G/H synthase 2 (PTGS2)

Proteins
Glucocorticoid receptor (NR3C1, P04150); Transcription factor AP-1 (JUN, P05412); Prostaglandin G/H synthase 2 (PTGS2, P35354); Annexin A1 (ANXA1, P04083); Cytosolic phospholipase A2 (PLA2G4A, P47712); ATP-binding cassette sub-family A member 1 (ABCA1, O95477); Prostaglandin G/H synthase 1 (PTGS1, P23219); Thromboxane-A synthase (TBXAS1, P24557); Prostacyclin synthase (PTGIS, Q16647); Prostaglandin E synthase (PTGES, O14684); Prostaglandin-H2 D-isomerase (PTGDS, P41222); Aldo-keto reductase family 1 member C3 (AKR1C3, P42330); Carbonyl reductase [NADPH] 1 (CBR1, P16152); Heat shock protein HSP 90-alpha (HSP90AA1, P07900); Heat shock 70 kDa protein 1A/1B (HSPA1A, P08107); Peptidyl-prolyl cis-trans isomerase FKBP4 (FKBP4, Q02790); Phospholipase A2 (PLA2G1B, P04054)

Genes in the diagram
NFKB1

Compounds and other labels in the diagram
11-Epi-PGF2a; Acceptor; Activation; Arachidonic acid; Calcium; Clocortolone; Glutathione; Inhibition; Linoleic acid; LysoPC(18:0/0:0); NADP; NADPH; Oxygen; PC(18:0/20:4(5Z,8Z,11Z,14Z)); Promoter; Prostaglandin D2; Prostaglandin E2; Prostaglandin F2a; Prostaglandin G2; Prostaglandin H2; Prostaglandin I2; Protein; Reduced acceptor; Thromboxane A2; Water

References
PMID 29126136, PMID 18691892, PMID 18022656, PMID 12188035, PMID 22798972, PMID 2512924, PMID 1907252, PMID 1734857, PMID 8181472, PMID 8473346, PMID 1380156, PMID 1714723, PMID 1730669, PMID 7925341, PMID 8185632, PMID 11281454

Pathway: Clocortolone Action Pathway (SMP0126193, PW127779)